# Lipid metabolism > phytosterol biosynthesis > phytosterol C4-demethylation complex > 3-beta hydroxysteroid dehydrogenase component CSD

Organism: Olea europaea
Source: MapMan bin assignment (PLAZA 5.0)

Genes assigned to this bin (3):
- Oeu032503.1
- Oeu015825.1
- Oeu015824.1

Identifier: 5.5.2.3
Parent bin: Lipid metabolism > phytosterol biosynthesis > phytosterol C4-demethylation complex
